L-phenylalanine degradation in Sneathiella litorea

Class: Amino-acid degradation. Proteins placed by automatic annotation (unreviewed entries).

Sub-pathway: acetoacetate and fumarate from L-phenylalanine
Step 4 of 6: homogentisate 1,2-dioxygenase (EC 1.13.11.5). Genes: hmgA (GQE98_04390, A0A6L8W660)
  homogentisate + O2 = 4-maleylacetoacetate + H(+) [RHEA:15449]
